GDP-alpha-D-mannose biosynthesis in Rhodanobacter spathiphylli B39

Class: Nucleotide-sugar biosynthesis. Proteins placed by automatic annotation (unreviewed entries).

Sub-pathway: GDP-alpha-D-mannose from alpha-D-mannose 1-phosphate (GTP route)
Step 1 of 1: mannose-1-phosphate guanylyltransferase (EC 2.7.7.13). Genes: UU7_09070 (I4W1F6)
  alpha-D-mannose 1-phosphate + GTP + H(+) = GDP-alpha-D-mannose + diphosphate [RHEA:15229]
